EMBL GEMs Dethiosulfovibrio salsuginis USBA 82: Murein Biosynthesis
Organism: Dethiosulfovibrio salsuginis USBA 82
10 reactions and 6 genes.
The model file names no subsystems; reactions are grouped by the subsystem or pathway that their identifiers have in BiGG, VMH, KEGG or MetaCyc, so a group may be only a fragment of its pathway.

1. N-Acetylneuraminate pyruvate-lyase (ACNPLYS), EC 2.5.1.56
   N-Acetyl-D-mannosamine + H2O + Phosphoenolpyruvate → N-Acetylneuraminate + Phosphate  (cytosol)
   Genes: WP_085543839.1

2. Murein D,D-carboxypeptidase (murein5p3p) (periplasm) (MDDCP5pp), EC 3.4.16.4
   H2O + Two linked disacharide pentapeptide and tripeptide murein units (uncrosslinked, middle of chain) → D-Alanine + Two linked disacharide tetrapeptide and tripeptide murein units (uncrosslinked, middle of chain)  (periplasm)

3. Murein polymerizing transglycosylase (MPTG)
   2 Undecaprenyl-diphospho-N-acetylmuramoyl-(N-acetylglucosamine)-L-ala-D-glu-meso-2,6-diaminopimeloyl-D-ala-D-ala [cytosol] → 2 H+ [cytosol] + 2 Undecaprenyl diphosphate [cytosol] + Two linked disacharide pentapeptide murein units (uncrosslinked, middle of chain) [periplasm]
   Genes: WP_085543456.1 or WP_085543712.1 or WP_085545394.1 or (WP_085543712.1 and WP_085544338.1) or (WP_085544338.1 and WP_085545394.1)

4. Murein crosslinking transpeptidase 1A:(A2pm->D-ala) (periplasm) (MCTP1App)
   Two linked disacharide pentapeptide murein units (uncrosslinked, middle of chain) → D-Alanine + Two disacharide linked murein units, pentapeptide crosslinked tetrapeptide (A2pm->D-ala) (middle of chain)  (periplasm)
   Genes: WP_085544316.1 or WP_085545394.1

5. Murein D,D-carboxypeptidase (murein5px4p) (periplasm) (MDDCP1pp), EC 3.4.16.4
   H2O + Two disacharide linked murein units, pentapeptide crosslinked tetrapeptide (A2pm->D-ala) (middle of chain) → D-Alanine + Two disacharide linked murein units, tetrapeptide corsslinked tetrapeptide (A2pm->D-ala) (middle of chain)  (periplasm)

6. Murein crosslinking transpeptidase 1B:(A2pm->A2pm) (periplasm) (MCTP1Bpp)
   Two linked disacharide pentapeptide murein units (uncrosslinked, middle of chain) → D-Alanyl-D-alanine + Two disacharide linked murein units, pentapeptide corsslinked tripeptide (A2pm->A2pm) (middle of chain)  (periplasm)
   Genes: WP_085544316.1 or WP_085545394.1

7. Murein L,D-carboxypeptidase (murein5px3p) (periplasm) (MLDCP3App), EC 3.4.17.13
   H2O + Two disacharide linked murein units, pentapeptide corsslinked tripeptide (A2pm->A2pm) (middle of chain) → D-Alanyl-D-alanine + Two disacharide linked murein units, tripeptide crosslinked tripeptide (A2pm->A2pm) (middle of chain)  (periplasm)

8. Murein polymerizing transglycosylase 2 (three linked units) (MPTG2)
   Undecaprenyl-diphospho-N-acetylmuramoyl-(N-acetylglucosamine)-L-ala-D-glu-meso-2,6-diaminopimeloyl-D-ala-D-ala [cytosol] + Two linked disacharide pentapeptide murein units (uncrosslinked, middle of chain) [periplasm] → H+ [cytosol] + Undecaprenyl diphosphate [cytosol] + Three linked disacharide pentapeptide murein units (uncrosslinked, middle of chain) [periplasm]
   Genes: WP_085543712.1 or WP_085545394.1 or (WP_085543712.1 and WP_085544338.1) or (WP_085544338.1 and WP_085545394.1)

9. Murein crosslinking transpeptidase 1A:(A2pm->D-ala) (periplasm) (MCTP2App)
   Three linked disacharide pentapeptide murein units (uncrosslinked, middle of chain) → 2 D-Alanine + Three disacharide linked murein units (pentapeptide crosslinked tetrapeptide (A2pm->D-ala) tetrapeptide corsslinked tetrapeptide (A2pm->D-ala)) (middle of chain)  (periplasm)
   Genes: WP_085544316.1 or WP_085545394.1

10. Murein D,D-carboxypeptidase (murein5px4px4p) (periplasm) (MDDCP2pp), EC 3.4.16.4
   H2O + Three disacharide linked murein units (pentapeptide crosslinked tetrapeptide (A2pm->D-ala) tetrapeptide corsslinked tetrapeptide (A2pm->D-ala)) (middle of chain) → D-Alanine + Three disacharide linked murein units (tetrapeptide crosslinked tetrapeptide (A2pm->D-ala) & tetrapeptide corsslinked tetrapeptide (A2pm->D-ala)) (middle of chain)  (periplasm)

Genes: WP_085543839.1, WP_085544316.1, WP_085545394.1, WP_085543456.1, WP_085543712.1, WP_085544338.1